Nitrogen metabolism in Leptospira meyeri serovar Hardjo str Went 5
Subsystem of EMBL GEMs Leptospira meyeri serovar Hardjo str Went 5, a genome-scale metabolic model of Leptospira meyeri serovar Hardjo str Went 5. It holds 7 reactions and 4 genes.
The model file names no subsystems; reactions are grouped by the subsystem or pathway that their identifiers have in BiGG, VMH, KEGG or MetaCyc, so a group may be only a fragment of its pathway.

- CO2 + H2O ⇌ Carbonic acid in the cytosol. Carboxylic acid dissociation, encoded by CLV96_RS13150 [WP_004784375_1].
- Ubiquinol-8 [cytosol] + Nitrate [periplasm] → Ubiquinone-8 [cytosol] + H2O [periplasm] + Nitrite [periplasm]. Nitrate reductase (Ubiquinol-8), no gene assigned.
- 3 Ubiquinol-8 [cytosol] + 2 H+ [periplasm] + Nitrite [periplasm] → 3 Ubiquinone-8 [cytosol] + 2 H2O [periplasm] + Ammonium [periplasm]. Nitrite Reductase (Ubiquinole-8, periplasm), no gene assigned.
- Nicotinamide adenine dinucleotide - reduced + 2 Nitric oxide + 2 O2 → H+ + Nicotinamide adenine dinucleotide + 2 Nitrate in the cytosol. Nitric oxide dioxygenase (EC 1.14.12.17), encoded by CLV96_RS06575 [WP_004786468_1].
- 2 H+ + Nitrate + 2 Reduced ferredoxin → H2O + Nitrite + 2 Oxidized ferredoxin in the cytosol. Ferredoxin-nitrate reductase (EC 1.7.7.2), encoded by CLV96_RS17960 [WP_004786671_1].
- Nicotinamide adenine dinucleotide phosphate - reduced + 2 Nitric oxide + 2 O2 → H+ + Nicotinamide adenine dinucleotide phosphate + 2 Nitrate in the cytosol. Nitric oxide dioxygenase (EC 1.14.12.17), encoded by CLV96_RS06575 [WP_004786468_1].
- Menaquinol 8 [cytosol] + 2 Nitric oxide [periplasm] → Menaquinone 8 [cytosol] + H2O [periplasm] + Nitrous oxide [periplasm]. Nitric Oxide reductase (cytochrome b) periplasmic, encoded by CLV96_RS13505 [WP_004784090_1].

Genes: CLV96_RS13150, CLV96_RS17960, CLV96_RS06575, CLV96_RS13505